Protein biosynthesis > mRNA quality control > NGD No-Go Decay > Ribosome-associated Quality Control (RQC) complex > component RQC2
Lactuca sativa, MapMan bin assignment (PLAZA 5.0)

Identifier: 17.3.3.2.3
Parent bin: Protein biosynthesis > mRNA quality control > NGD No-Go Decay > Ribosome-associated Quality Control (RQC) complex

Genes assigned to this bin (1):
- Lsat_1_v5_gn_1_40220
